A KEGG organism pathway
Organism: Apodemus sylvaticus (European woodmouse) (Eukaryotes > Animals > Mammals > Rodents)
Genes are placed on KEGG's reference pathway by orthology. The organism may not use every step.

Interactions and regulation (reference wiring, genes placed by orthology):
  Dopamine activates Drd2, Drd1, Drd5 and Drd3/Drd4.
  Drd2 indirectly inhibits Th.
  Drd5 activates 127689275 [GNAQ] and Gnal group (Gnal, 127684725 [GNAS], 127686338 [GNAS], 127686341 [GNAS]).
  Gnal group activates Adcy5.
  Adcy5 activates 3',5'-Cyclic AMP.
  3',5'-Cyclic AMP activates Prkaca/Prkacb.
  Prkaca/Prkacb activates Creb1 group (Creb1, Atf2, Atf4, Creb3l3, Creb3l2, Creb3, Creb3l4, Creb3l1, Creb5, Atf6b), Ppp1r1b, Cacna1c/Cacna1d, Grin2a/Grin2b and Gria1 group (Gria1, Gria2, Gria3, 127689862 [GRIA4]) by phosphorylation.
  Prkaca/Prkacb indirectly activates Mapk12 group (Mapk12, Mapk11, Mapk14, Mapk13, Mapk8, Mapk9, Mapk10).
  Prkaca/Prkacb inhibits 127685415 [SCN1A] by phosphorylation.
  Mapk12 group activates Fos.
  Ppp1r1b inhibits Ppp1cc/Ppp1cb/Ppp1ca.
  Ppp1cc/Ppp1cb/Ppp1ca inhibits Cacna1c/Cacna1d, Grin2a/Grin2b and Gria1 group by dephosphorylation.
  127689275 [GNAQ] activates Plcb2 group (Plcb2, Plcb1, Plcb4, Plcb3).
  Plcb2 group activates D-myo-Inositol 1,4,5-trisphosphate and Diacylglycerol.
  D-myo-Inositol 1,4,5-trisphosphate activates Itpr1/Itpr2/Itpr3.
  Diacylglycerol activates Prkca/Prkcb/Prkcg.
  Prkca/Prkcb/Prkcg activates Fos.
  Drd1 activates 127689275 [GNAQ] and Gnal group.
  Drd1 binds Caly.
  Drd2 activates Slc6a3.
  Drd2 activates Gnai1 group (Gnai1, Gnai3, Gnai2, Gnao1, Gnb1, Gnb2, Gnb3, Gnb4, Gnb5, Gng2, Gng3, Gng4, Gng5, Gng7, Gng8, Gng10, Gng11, Gng14, Gng12, Gng13, Gngt1, Gngt2, 127686278 [GNG3], 127690213 [GNG4], 127684537 [GNG5], 127689520 [GNG5], 127694007 [GNG5], 127694204 [GNG5], 127696223 [GNG5]) and the complex of Arrb1/Arrb2 + Ppp2cb group (Ppp2cb, Ppp2ca, Ppp2r1a, Ppp2r1b, Ppp2r2b, Ppp2r2a, Ppp2r2d, Ppp2r2c, Ppp2r3b, Ppp2r3c, Ppp2r3a, Ppp2r5c, Ppp2r5e, Ppp2r5b, Ppp2r5d, Ppp2r5a).
  Gnai1 group activates Kcnj3 group (Kcnj3, Kcnj6, Kcnj9, Kcnj5) and Plcb2 group.
  Gnai1 group inhibits Cacna1a/Cacna1b, 127685415 [SCN1A] and Adcy5.
  Drd3/Drd4 activates Gnai1 group.
  Calcium cation activates Calml3 group (Calml3, Calm3, Calm1, Calm2, Calml4, 127665028 [CALM], 127674667 [CALM]), Prkca/Prkcb/Prkcg and Creb1 group.
  Calml3 group activates Ppp3ca/Ppp3cb/Ppp3cc and Camk2a group (Camk2a, Camk2d, Camk2g, Camk2b).
  Ppp3ca/Ppp3cb/Ppp3cc inhibits Ppp1r1b and Cacna1c/Cacna1d by dephosphorylation.
  Ppp2cb group inhibits Akt2/Akt1/Akt3 by dephosphorylation.
  Akt2/Akt1/Akt3 inhibits Gsk3a/Gsk3b by phosphorylation.
  Gsk3a/Gsk3b indirectly inhibits Grin2a/Grin2b and the complex of Kif5b/Kif5a/Kif5c + Gria1 group.
  Gsk3a/Gsk3b indirectly activates the complex of Clock + Bmal1.

Genes:
  Maob (127675248): monoamine oxidase [K00274; EC 1.4.3.4]
  Maoa (127675301): monoamine oxidase [K00274; EC 1.4.3.4]
  Th (127678565): tyrosine 3-monooxygenase [K00501; EC 1.14.16.2]
  Tomt (127664612): (RefSeq) transmembrane O-methyltransferase [K00545; EC 2.1.1.6]
  Comt (127665703): (RefSeq) catechol O-methyltransferase isoform X1 [K00545; EC 2.1.1.6]
  Ddc (127696049): (RefSeq) aromatic-L-amino-acid decarboxylase [K01593; EC 4.1.1.28, 4.1.1.105]
  Calml3 (127665027): (RefSeq) calmodulin-like protein 3 [K02183]
  127665028: calmodulin-4 [K02183]
  127674667: calmodulin-beta-like [K02183]
  Calm3 (127676286): (RefSeq) calmodulin-3 [K02183]
  Calm1 (127687034): (RefSeq) calmodulin-1 [K02183]
  Calm2 (127687689): (RefSeq) calmodulin-2 [K02183]
  Calml4 (127688935): (RefSeq) calmodulin-like protein 4 isoform X1 [K02183]
  Clock (127696497): (RefSeq) circadian locomoter output cycles protein kaput isoform X1 [K02223; EC 2.3.1.48]
  Bmal1 (127697736): aryl hydrocarbon receptor nuclear translocator-like protein 1 [K02296]
  Prkca (127693343): classical protein kinase C alpha type [K02677; EC 2.7.11.13]
  Gsk3b (127666198): (RefSeq) glycogen synthase kinase-3 beta isoform X1 [K03083; EC 2.7.11.26]
  Ppp2r1a (127674107): (RefSeq) serine/threonine-protein phosphatase 2A 65 kDa regulatory subunit A alpha isoform isoform X1 [K03456]
  Ppp2r1b (127689084): (RefSeq) serine/threonine-protein phosphatase 2A 65 kDa regulatory subunit A beta isoform isoform X1 [K03456]
  Drd1 (127664838): (RefSeq) D(1A) dopamine receptor [K04144]
  Drd2 (127689908): (RefSeq) D(2) dopamine receptor isoform X1 [K04145]
  Drd3 (127666035): (RefSeq) D(3) dopamine receptor isoform X1 [K04146]
  Drd4 (127678608): (RefSeq) D(4) dopamine receptor [K04147]
  Cacna1a (127671541): voltage-dependent calcium channel P/Q type alpha-1A [K04344]
  Prkaca (127671704): (RefSeq) cAMP-dependent protein kinase catalytic subunit alpha [K04345; EC 2.7.11.11]
  Prkacb (127682569): (RefSeq) cAMP-dependent protein kinase catalytic subunit beta isoform X1 [K04345; EC 2.7.11.11]
  Gng14 (127672173): (RefSeq) putative guanine nucleotide-binding protein G(I)/G(S)/G(O) subunit gamma-14 [K04347]
  Gng12 (127678714): (RefSeq) guanine nucleotide-binding protein G(I)/G(S)/G(O) subunit gamma-12 [K04347]
  Ppp3ca (127682654): serine/threonine-protein phosphatase 2B catalytic subunit [K04348; EC 3.1.3.16]
  Ppp3cb (127690487): serine/threonine-protein phosphatase 2B catalytic subunit [K04348; EC 3.1.3.16]
  Ppp3cc (127691337): serine/threonine-protein phosphatase 2B catalytic subunit [K04348; EC 3.1.3.16]
  Ppp2r2b (127664033): (RefSeq) serine/threonine-protein phosphatase 2A 55 kDa regulatory subunit B beta isoform [K04354]
  Ppp2r2a (127691373): (RefSeq) serine/threonine-protein phosphatase 2A 55 kDa regulatory subunit B alpha isoform [K04354]
  Ppp2r2d (127694711): (RefSeq) serine/threonine-protein phosphatase 2A 55 kDa regulatory subunit B delta isoform isoform X1 [K04354]
  Ppp2r2c (127696561): (RefSeq) protein phosphatase 2, regulatory subunit B, gamma [K04354]
  Atf4 (127667893): cyclic AMP-dependent transcription factor ATF-4 [K04374]
  Fos (127687102): proto-oncogene protein c-fos [K04379]
  Ppp2cb (127668384): (RefSeq) serine/threonine-protein phosphatase 2A catalytic subunit beta isoform isoform X1 [K04382; EC 3.1.3.16]
  Ppp2ca (127693690): (RefSeq) serine/threonine-protein phosphatase 2A catalytic subunit alpha isoform [K04382; EC 3.1.3.16]
  Arrb1 (127665449): beta-arrestin [K04439]
  Arrb2 (127694252): beta-arrestin [K04439]
  Mapk8 (127690613): mitogen-activated protein kinase 8/9/10 (c-Jun N-terminal kinase) [K04440; EC 2.7.11.24]
  Mapk9 (127693530): mitogen-activated protein kinase 8/9/10 (c-Jun N-terminal kinase) [K04440; EC 2.7.11.24]
  Mapk10 (127696261): mitogen-activated protein kinase 8/9/10 (c-Jun N-terminal kinase) [K04440; EC 2.7.11.24]
  Mapk12 (127667557): p38 MAP kinase [K04441; EC 2.7.11.24]
  Mapk11 (127667558): p38 MAP kinase [K04441; EC 2.7.11.24]
  Mapk14 (127669916): p38 MAP kinase [K04441; EC 2.7.11.24]
  Mapk13 (127669983): p38 MAP kinase [K04441; EC 2.7.11.24]
  Atf2 (127685475): cyclic AMP-dependent transcription factor ATF-2 [K04450]
  Akt2 (127672764): RAC serine/threonine-protein kinase [K04456; EC 2.7.11.1]
  Akt1 (127686902): RAC serine/threonine-protein kinase [K04456; EC 2.7.11.1]
  Akt3 (127697194): RAC serine/threonine-protein kinase [K04456; EC 2.7.11.1]
  Camk2a (127663839): calcium/calmodulin-dependent protein kinase (CaM kinase) II [K04515; EC 2.7.11.17]
  Camk2d (127682712): calcium/calmodulin-dependent protein kinase (CaM kinase) II [K04515; EC 2.7.11.17]
  Camk2g (127690497): calcium/calmodulin-dependent protein kinase (CaM kinase) II [K04515; EC 2.7.11.17]
  Camk2b (127696458): calcium/calmodulin-dependent protein kinase (CaM kinase) II [K04515; EC 2.7.11.17]
  Gnao1 (127672141): (RefSeq) guanine nucleotide-binding protein G(o) subunit alpha isoform X1 [K04534]
  Gnb1 (127681767): (RefSeq) guanine nucleotide-binding protein G(I)/G(S)/G(T) subunit beta-1 isoform X1 [K04536]
  Gnb2 (127673391): (RefSeq) guanine nucleotide-binding protein G(I)/G(S)/G(T) subunit beta-2 [K04537]
  Gnb4 (127683429): (RefSeq) guanine nucleotide-binding protein subunit beta-4 [K04538]
  Gnb5 (127688806): (RefSeq) guanine nucleotide-binding protein subunit beta-5 [K04539]
  127686278: guanine nucleotide-binding protein G(I)/G(S)/G(O) subunit gamma-3-like [K04540]
  Gng3 (127690999): (RefSeq) guanine nucleotide-binding protein G(I)/G(S)/G(O) subunit gamma-3 [K04540]
  Gng4 (127665015): (RefSeq) guanine nucleotide-binding protein G(I)/G(S)/G(O) subunit gamma-4 [K04541]
  127690213: guanine nucleotide-binding protein G(I)/G(S)/G(O) subunit gamma-4-like [K04541]
  Gng5 (127682578): (RefSeq) guanine nucleotide-binding protein G(I)/G(S)/G(O) subunit gamma-5 [K04542]
  127684537: guanine nucleotide-binding protein G(I)/G(S)/G(O) subunit gamma-5-like [K04542]
  127689520: guanine nucleotide-binding protein G(I)/G(S)/G(O) subunit gamma-5-like [K04542]
  127694007: guanine nucleotide-binding protein G(I)/G(S)/G(O) subunit gamma-5-like [K04542]
  127694204: guanine nucleotide-binding protein G(I)/G(S)/G(O) subunit gamma-5-like [K04542]
  127696223: guanine nucleotide-binding protein G(I)/G(S)/G(O) subunit gamma-5-like [K04542]
  Gng7 (127670838): (RefSeq) guanine nucleotide-binding protein G(I)/G(S)/G(O) subunit gamma-7 [K04543]
  Gng8 (127684042): (RefSeq) guanine nucleotide-binding protein G(I)/G(S)/G(O) subunit gamma-8 [K04544]
  Gng10 (127680830): (RefSeq) guanine nucleotide-binding protein G(I)/G(S)/G(O) subunit gamma-10 [K04545]
  Gng11 (127678334): (RefSeq) guanine nucleotide-binding protein G(I)/G(S)/G(O) subunit gamma-11 [K04546]
  Gng13 (127694336): (RefSeq) guanine nucleotide-binding protein G(I)/G(S)/G(O) subunit gamma-13 [K04547]
  Gngt1 (127677333): (RefSeq) guanine nucleotide-binding protein G(T) subunit gamma-T1 [K04548]
  Gngt2 (127693607): (RefSeq) guanine nucleotide-binding protein G(I)/G(S)/G(O) subunit gamma-T2 [K04549]
  Gnai1 (127678282): (RefSeq) guanine nucleotide-binding protein G(i) subunit alpha-1 [K04630]
  Gnai3 (127682810): (RefSeq) guanine nucleotide-binding protein G(i) subunit alpha-3 [K04630]
  Gnai2 (127688565): (RefSeq) guanine nucleotide-binding protein G(i) subunit alpha-2 [K04630]
  127684725: neuroendocrine secretory protein 55 [K04632]
  127686338: guanine nucleotide-binding protein G(s) subunit alpha isoforms XLas [K04632]
  127686341: guanine nucleotide-binding protein G(s) subunit alpha isoform X1 [K04632]
  Gnal (127663559): (RefSeq) guanine nucleotide-binding protein G(olf) subunit alpha isoform X1 [K04633]
  127689275: guanine nucleotide-binding protein G(q) subunit alpha [K04634]
  127685415: voltage-gated sodium channel type I alpha [K04833]
  Cacna1b (127685028): voltage-dependent calcium channel N type alpha-1B [K04849]
  Cacna1c (127679108): voltage-dependent calcium channel L type alpha-1C [K04850]
  Cacna1d (127690805): voltage-dependent calcium channel L type alpha-1D [K04851]
  Itpr1 (127679010): inositol 1,4,5-triphosphate receptor type 1 [K04958]
  Itpr2 (127679408): inositol 1,4,5-triphosphate receptor type 2 [K04959]
  Itpr3 (127670232): inositol 1,4,5-triphosphate receptor type 3 [K04960]
  Kcnj3 (127684167): potassium inwardly-rectifying channel subfamily J member 3 [K04997]
  Kcnj5 (127689267): potassium inwardly-rectifying channel subfamily J member 5 [K04999]
  Kcnj6 (127666098): potassium inwardly-rectifying channel subfamily J member 6 [K05000]
  Kcnj9 (127697485): potassium inwardly-rectifying channel subfamily J member 9 [K05002]
  Slc6a3 (127666879): solute carrier family 6 (neurotransmitter transporter, dopamine) member 3 [K05036]
  Gria1 (127693974): glutamate receptor 1 [K05197]
  Gria2 (127683236): glutamate receptor 2 [K05198]
  Gria3 (127675176): glutamate receptor 3 [K05199]
  127689862: glutamate receptor 4 [K05200]
  Grin2a (127693998): glutamate receptor ionotropic, NMDA 2A [K05209]
  Grin2b (127677723): glutamate receptor ionotropic, NMDA 2B [K05210]
  Drd5 (127696691): (RefSeq) D(1B) dopamine receptor [K05840]
  Plcb2 (127685738): phosphatidylinositol phospholipase C, beta [K05858; EC 3.1.4.11]
  Plcb1 (127685966): phosphatidylinositol phospholipase C, beta [K05858; EC 3.1.4.11]
  Plcb4 (127685968): phosphatidylinositol phospholipase C, beta [K05858; EC 3.1.4.11]
  Plcb3 (127691402): phosphatidylinositol phospholipase C, beta [K05858; EC 3.1.4.11]
  Creb1 (127693011): cyclic AMP-responsive element-binding protein 1 [K05870]
  Ppp1cc (127672377): serine/threonine-protein phosphatase PP1 catalytic subunit [K06269; EC 3.1.3.16]
  Ppp1cb (127687567): serine/threonine-protein phosphatase PP1 catalytic subunit [K06269; EC 3.1.3.16]
  Ppp1ca (127693041): serine/threonine-protein phosphatase PP1 catalytic subunit [K06269; EC 3.1.3.16]
  Gnb3 (127679195): (RefSeq) guanine nucleotide-binding protein G(I)/G(S)/G(T) subunit beta-3 [K07825]
  Gng2 (127691709): (RefSeq) guanine nucleotide-binding protein G(I)/G(S)/G(O) subunit gamma-2 [K07826]
  Adcy5 (127665838): adenylate cyclase 5 [K08045; EC 4.6.1.1]
  Slc18a1 (127668543): MFS transporter, DHA1 family, solute carrier family 18 (vesicular amine transporter), member A1/2 [K08155]
  Slc18a2 (127685389): MFS transporter, DHA1 family, solute carrier family 18 (vesicular amine transporter), member A1/2 [K08155]
  Gsk3a (127673344): glycogen synthase kinase 3 alpha [K08822; EC 2.7.11.26]
  Creb5 (127678636): cyclic AMP-responsive element-binding protein 5 [K09047]
  Creb3l3 (127670911): cyclic AMP-responsive element-binding protein 3 [K09048]
  Creb3l2 (127678477): cyclic AMP-responsive element-binding protein 3 [K09048]
  Creb3 (127680718): cyclic AMP-responsive element-binding protein 3 [K09048]
  Creb3l4 (127682294): cyclic AMP-responsive element-binding protein 3 [K09048]
  Creb3l1 (127685629): cyclic AMP-responsive element-binding protein 3 [K09048]
  Atf6b (127670071): cyclic AMP-dependent transcription factor ATF-6 beta [K09049]
  Kif5b (127664349): (RefSeq) kinesin-1 heavy chain [K10396; EC 5.6.1.3]
  Kif5a (127671080): (RefSeq) kinesin heavy chain [K10396; EC 5.6.1.3]
  Kif5c (127685352): (RefSeq) kinesin heavy chain [K10396; EC 5.6.1.3]
  Ppp2r3b (127673643): (RefSeq) serine/threonine-protein phosphatase 2A regulatory subunit B'' subunit beta isoform X1 [K11583]
  Ppp2r3c (127687325): (RefSeq) serine/threonine-protein phosphatase 2A regulatory subunit B'' subunit gamma [K11583]
  Ppp2r3a (127688659): (RefSeq) serine/threonine-protein phosphatase 2A regulatory subunit B'' subunit alpha [K11583]
  Ppp2r5c (127686940): (RefSeq) serine/threonine-protein phosphatase 2A 56 kDa regulatory subunit gamma isoform isoform X1 [K11584]
  Ppp2r5e (127687231): (RefSeq) serine/threonine-protein phosphatase 2A 56 kDa regulatory subunit epsilon isoform isoform X1 [K11584]
  Ppp2r5b (127691705): (RefSeq) serine/threonine-protein phosphatase 2A 56 kDa regulatory subunit beta isoform isoform X1 [K11584]
  Ppp2r5d (127692106): (RefSeq) serine/threonine-protein phosphatase 2A 56 kDa regulatory subunit delta isoform isoform X1 [K11584]
  Ppp2r5a (127697546): (RefSeq) serine/threonine-protein phosphatase 2A 56 kDa regulatory subunit alpha isoform [K11584]
  Caly (127694610): neuron-specific vesicular protein calcyon [K15493]
  Ppp1r1b (127694104): protein phosphatase 1 regulatory subunit 1B [K15494]
  Prkcb (127696960): classical protein kinase C beta type [K19662; EC 2.7.11.13]
  Prkcg (127667109): classical protein kinase C gamma type [K19663; EC 2.7.11.13]

The pathway described above: Dopaminergic synapse - Apodemus sylvaticus (European woodmouse)
KEGG pathway asyl04728
Class: Organismal Systems > Nervous system
